Organism: Suillus luteus UH-Slu-Lm8-n1. Proteins placed by automatic annotation (unreviewed entries).

Sub-pathway: (R)-lactate from methylglyoxal
Step 1 of 2: lactoylglutathione lyase (EC 4.4.1.5). Genes: CY34DRAFT_803249 (A0A0D0AQ90)
  (R)-S-lactoylglutathione = methylglyoxal + glutathione [RHEA:19069]
Step 2 of 2: hydroxyacylglutathione hydrolase (EC 3.1.2.6). Genes: CY34DRAFT_801136 (A0A0D0B7K4)
  an S-(2-hydroxyacyl)glutathione + H2O = a 2-hydroxy carboxylate + glutathione + H(+) [RHEA:21864]

Pathway: methylglyoxal degradation (secondary metabolite metabolism) in Suillus luteus UH-Slu-Lm8-n1.
